# Carbon fixation in photosynthetic organisms - Leuconostoc citreum
KEGG pathway lci00710
Organism: Leuconostoc citreum (Prokaryotes > Bacteria > Bacilli > Leuconostoc)
Projected from a reference pathway through KEGG orthologs, so not all of it need apply to this organism.
Class: Metabolism > Energy metabolism

Reductive pentose phosphate cycle (Calvin cycle) (module M00165, partly present):
Step 1: CO2 + D-Ribulose 1,5-bisphosphate => 3-Phospho-D-glycerate. Reaction R00024. No gene is listed for this step.
Step 2: 3-Phospho-D-glycerate => 3-Phospho-D-glyceroyl phosphate. ATP + 3-Phospho-D-glycerate <=> ADP + 3-Phospho-D-glyceroyl phosphate (R01512, EC 2.7.2.3). Catalysed by phosphoglycerate kinase: pgk (LCK_01611).
Step 3: 3-Phospho-D-glyceroyl phosphate => D-Glyceraldehyde 3-phosphate. D-Glyceraldehyde 3-phosphate + Orthophosphate + NAD+ <=> 3-Phospho-D-glyceroyl phosphate + NADH + H+ (R01061, EC 1.2.1.12). Catalysed by glyceraldehyde 3-phosphate dehydrogenase (phosphorylating): LCK_00297.
Step 4: D-Glyceraldehyde 3-phosphate <=> Glycerone phosphate (R01015, EC 5.3.1.1). Catalysed by triosephosphate isomerase (TIM): tpiS (LCK_01400), tpiA (LCK_01550).
Step 5: D-Glyceraldehyde 3-phosphate + Glycerone phosphate => D-Fructose 1,6-bisphosphate. Reaction R01068. No gene is listed for this step.
Step 6: D-Fructose 1,6-bisphosphate => D-Fructose 6-phosphate. Reaction R00762. No gene is listed for this step.
Step 7: D-Fructose 6-phosphate + D-Glyceraldehyde 3-phosphate <=> D-Erythrose 4-phosphate + D-Xylulose 5-phosphate (R01067, EC 2.2.1.1). Catalysed by transketolase: tkt (LCK_00696).
Step 8: D-Erythrose 4-phosphate + Glycerone phosphate => Sedoheptulose 1,7-bisphosphate. Reaction R01829. No gene is listed for this step.
Step 9: From the product of step 7: D-Erythrose 4-phosphate + D-Fructose 6-phosphate => Sedoheptulose 7-phosphate + D-Glyceraldehyde 3-phosphate. Reaction R08575. No gene is listed for this step.
Step 10: From the product of step 8: Sedoheptulose 1,7-bisphosphate => Sedoheptulose 7-phosphate. Reaction R01845. No gene is listed for this step.
Step 11: Sedoheptulose 7-phosphate + D-Glyceraldehyde 3-phosphate <=> D-Ribose 5-phosphate + D-Xylulose 5-phosphate (R01641, EC 2.2.1.1). Catalysed by transketolase: tkt.
Step 12: D-Ribose 5-phosphate <=> D-Ribulose 5-phosphate (R01056, EC 5.3.1.6). Catalysed by ribose 5-phosphate isomerase A: rpiA1 (LCK_00156), rpiA2 (LCK_00575).
Step 13: From the product of step 11: D-Xylulose 5-phosphate => D-Ribulose 5-phosphate. D-Ribulose 5-phosphate <=> D-Xylulose 5-phosphate (R01529, EC 5.1.3.1). Catalysed by ribulose-phosphate 3-epimerase: rpe (LCK_00515).
Step 14: D-Ribulose 5-phosphate => D-Ribulose 1,5-bisphosphate. Reaction R01523. No gene is listed for this step.

Further reactions:
Phosphoenolpyruvate => Oxaloacetate. Orthophosphate + Oxaloacetate <=> H2O + Phosphoenolpyruvate + CO2 (R00345, EC 4.1.1.31). Catalysed by phosphoenolpyruvate carboxylase: LCK_01367.
